L-leucine biosynthesis in Saitozyma podzolica

Class: Amino-acid biosynthesis. Proteins placed by automatic annotation (unreviewed entries).

Sub-pathway: L-leucine from 3-methyl-2-oxobutanoate
Step 2 of 4: 3-isopropylmalate dehydratase (EC 4.2.1.33). Genes: LEU1 (EHS25_003328, A0A427Y8J3)
  (2R,3S)-3-isopropylmalate = (2S)-2-isopropylmalate [RHEA:32287]
